Glyoxylate and dicarboxylate metabolism in unclassified Alistipes (metagenomic species pangenome msp_0417)
Subsystem of Gut microbiome atlas model msp_0417, a genome-scale metabolic model of unclassified Alistipes (metagenomic species pangenome msp_0417). It holds 6 reactions.
The model file names no subsystems; reactions are grouped by the subsystem or pathway that their identifiers have in BiGG, VMH, KEGG or MetaCyc, so a group may be only a fragment of its pathway.

1. 4-Hydroxy-2-oxoglutarate glyoxylate-lyase (rxn00328), EC 4.1.3.16, 4.1.1.3, 4.1.2.14
   4-Hydroxy-2-oxoglutarate => Pyruvate + Glyoxalate  (cytosol)

2. Glycolate:NAD+ oxidoreductase (rxn00512), EC 1.1.1.26, 1.1.1.29
   NADH + Glyoxalate + H+ => NAD + Glycolate  (cytosol)

3. (S)-2-Hydroxy-acid:oxygen 2-oxidoreductase (rxn00333), EC 1.1.3.15
   O2 + Glycolate => H2O2 + Glyoxalate  (cytosol)

4. glycine synthase (rxn00908), EC 2.1.2.10
   NAD + Glycine + Tetrahydrofolate <=> NADH + CO2 + NH3 + 5-10-Methylenetetrahydrofolate  (cytosol)

5. glycolaldehyde:NAD+ oxidoreductase (rxn00979), EC 1.2.1.21
   H2O + NAD + Glycolaldehyde => NADH + 2 H+ + Glycolate  (cytosol)

6. 2-Phosphoglycolate phosphohydrolase (rxn00980), EC 3.1.3.18
   H2O + 2-Phosphoglycolate => Phosphate + H+ + Glycolate  (cytosol)